Organism: Paenibacillus nuruki. Proteins placed by automatic annotation (unreviewed entries).

Sub-pathway: UMP from uracil
Step 1 of 1: uracil phosphoribosyltransferase (EC 2.4.2.9). Genes: uprT (PTI45_03293, A0A1E3L0N3)
  UMP + diphosphate = 5-phospho-alpha-D-ribose 1-diphosphate + uracil [RHEA:13017]

Sub-pathway: UMP from uridine
Step 1 of 1: uridine/cytidine kinase (EC 2.7.1.48). Genes: PTI45_00297 (A0A1E3L8T4)
  uridine + ATP = UMP + ADP + H(+) [RHEA:16825]
  cytidine + ATP = CMP + ADP + H(+) [RHEA:24674]

Pathway: UMP biosynthesis via salvage pathway (pyrimidine metabolism) in Paenibacillus nuruki.
